# Oxidative phosphorylation - Paludihabitans sp. MB14-C6
KEGG pathway palm00190
Organism: Paludihabitans sp. MB14-C6 (Prokaryotes > Bacteria > Clostridia > Paludihabitans)
Genes are placed on KEGG's reference pathway by orthology. The organism may not use every step.
Class: Metabolism > Energy metabolism

Reactions
Ubiquinone + NADH + H+ => Ubiquinol + NAD+. Ubiquinone + NADH + H+ + 4 H+ <=> Ubiquinol + NAD+ + 4 H+ (R11945, EC 7.1.1.2). Catalysed by NADH-quinone oxidoreductase subunit G: RBG61_01755.

Other genes on the map
atpA (RBG61_07370): F0F1 ATP synthase subunit alpha [K02111; EC 7.1.2.2, 7.2.2.1]
atpD (RBG61_07360): F0F1 ATP synthase subunit beta [K02112; EC 7.1.2.2, 7.2.2.1]
atpG (RBG61_07365): ATP synthase F1 subunit gamma [K02115]
atpH (RBG61_07375): ATP synthase F1 subunit delta [K02113]
atpC (RBG61_07355): ATP synthase F1 subunit epsilon [K02114]
RBG61_07390: F0F1 ATP synthase subunit A [K02108]
atpF (RBG61_07380): F0F1 ATP synthase subunit B [K02109]
atpE (RBG61_07385): ATP synthase F0 subunit C [K02110]
RBG61_11510: V-type ATP synthase subunit A [K02117; EC 7.1.2.2, 7.2.2.1]
RBG61_11505: V-type ATP synthase subunit B [K02118]
RBG61_11535: V-type ATPase subunit [K02119]
RBG61_11500: V-type ATP synthase subunit D [K02120]
RBG61_11520: V-type ATP synthase subunit F [K02122]
RBG61_11530: V-type ATPase 116kDa subunit family protein [K02123]
RBG61_11525: ATP synthase subunit C [K02124]
RBG61_03250: inorganic diphosphatase [K01507; EC 3.6.1.1]

Modules complete in this genome
F-type ATPase, prokaryotes and chloroplasts (M00157)
